A KEGG organism pathway
Organism: Imperialibacter sp. tig00000051 (Prokaryotes > Bacteria > Bacteroidota > Imperialibacter)
Derived from the reference map by orthology, which does not show that the pathway is active here.
Only part of this genome's gene assignments is listed here.

## Reactions
3-Dehydroquinate <=> 3-Dehydroshikimate. 3-Dehydroquinate <=> 3-Dehydroshikimate + H2O (R03084, EC 4.2.1.10). Catalysed by 3-dehydroquinate dehydratase II: aroQ (ACMVP2_20830).
Shikimate 3-phosphate <=> 5-O-(1-Carboxyvinyl)-3-phosphoshikimate. Phosphoenolpyruvate + Shikimate 3-phosphate <=> Orthophosphate + 5-O-(1-Carboxyvinyl)-3-phosphoshikimate (R03460, EC 2.5.1.19). Catalysed by 3-phosphoshikimate 1-carboxyvinyltransferase: aroA (ACMVP2_05000).
5-O-(1-Carboxyvinyl)-3-phosphoshikimate => Chorismate. 5-O-(1-Carboxyvinyl)-3-phosphoshikimate <=> Chorismate + Orthophosphate (R01714, EC 4.2.3.5). Catalysed by chorismate synthase: aroC (ACMVP2_13225).
Indoleglycerol phosphate <=> L-Tryptophan. L-Serine + Indoleglycerol phosphate <=> L-Tryptophan + D-Glyceraldehyde 3-phosphate + H2O (R02722, EC 4.2.1.20). Catalysed by tryptophan synthase alpha chain: trpA (ACMVP2_19130).
Chorismate <=> Prephenate (R01715, EC 5.4.99.5). Catalysed by chorismate mutase / prephenate dehydratase: pheA (ACMVP2_10205).
Prephenate => Phenylpyruvate. Prephenate <=> Phenylpyruvate + H2O + CO2 (R01373, EC 4.2.1.51). Catalysed by chorismate mutase / prephenate dehydratase: pheA.
Phenylpyruvate <=> L-Phenylalanine. L-Phenylalanine + 2-Oxoglutarate <=> Phenylpyruvate + L-Glutamate (R00694, EC 2.6.1.1). Catalysed by aspartate aminotransferase: ACMVP2_08195.
3-(4-Hydroxyphenyl)pyruvate <=> L-Tyrosine. L-Tyrosine + 2-Oxoglutarate <=> 3-(4-Hydroxyphenyl)pyruvate + L-Glutamate (R00734, EC 2.6.1.1). Catalysed by aspartate aminotransferase: ACMVP2_08195.
L-Arogenate => L-Phenylalanine. L-Arogenate <=> L-Phenylalanine + H2O + CO2 (R00691, EC 4.2.1.51). Catalysed by chorismate mutase / prephenate dehydratase: pheA.
Indoleglycerol phosphate <=> Indole. Indoleglycerol phosphate <=> Indole + D-Glyceraldehyde 3-phosphate (R02340, EC 4.2.1.20). Catalysed by tryptophan synthase alpha chain: trpA.
Indole => L-Tryptophan. L-Serine + Indole <=> L-Tryptophan + H2O (R00674, EC 4.2.1.20). Catalysed by tryptophan synthase alpha chain: trpA.
L-Phenylalanine => L-Tyrosine. Tetrahydrobiopterin + L-Phenylalanine + Oxygen <=> Dihydrobiopterin + L-Tyrosine + H2O (R01795, EC 1.14.16.1). Catalysed by phenylalanine-4-hydroxylase: phhA (ACMVP2_19300).

Name of this pathway: Phenylalanine, tyrosine and tryptophan biosynthesis - Imperialibacter sp. tig00000051
KEGG pathway imp00400
Class: Metabolism > Amino acid metabolism

## Modules complete in this genome
Tryptophan biosynthesis, chorismate => tryptophan (M00023)
